Two-component system - Pseudomonas corrugata
KEGG pathway pcg02020
Organism: Pseudomonas corrugata (Prokaryotes > Bacteria > other Gammaproteobacteria > Pseudomonas)
Genes are placed on KEGG's reference pathway by orthology. The organism may not use every step.
Only part of this genome's gene assignments is listed here.
Class: Environmental Information Processing > Signal transduction

Interactions and regulation (reference wiring, genes placed by orthology)
Key: -> activation, -| inhibition, => induced expression, =| repressed expression, --- binding, -+- dissociation, ..> indirect effect, -/- lost interaction, ... state change.
AXG94_19030 [csrA] => AXG94_08215 [barA]
L-Noradrenaline/L-Adrenaline -> AXG94_24300 [qseC]/AXG94_26225 [qseC]
AXG94_24300 [qseC]/AXG94_26225 [qseC] -> AXG94_24295 [qseB]/AXG94_26220 [qseB] (phosphorylation)
AXG94_24295 [qseB]/AXG94_26220 [qseB] => AXG94_23310 [fliC]; fliA; motC/AXG94_17870 [motA]
glnG => glnA group (glnA, AXG94_08385 [glnA], AXG94_13865 [glnA], AXG94_13870 [glnA], AXG94_22715 [glnA], AXG94_25325 [glnA])
AXG94_11045 [pilS] -> the complex of AXG94_11050 [pilR] + AXG94_19800 [rpoN] (phosphorylation)
the complex of AXG94_11050 [pilR] + AXG94_19800 [rpoN] => AXG94_10945 [pilA]
L-Noradrenaline/L-Adrenaline is linked to AXG94_24300 [qseC]/AXG94_26225 [qseC] (relation type not given)
the complex of AXG94_13520 [pilJ] + AXG94_13515 [chpA] + AXG94_13525 [pilI] -> AXG94_13535 [pilG]; AXG94_13530 [pilH] (phosphorylation)
the complex of AXG94_04780 [cheA]/AXG94_23470 [cheA] + AXG94_24640 [aer] group (AXG94_24640 [aer], AXG94_00730 [mcp], AXG94_01790 [mcp], AXG94_02345 [mcp], AXG94_03060 [mcp], AXG94_03235 [mcp], AXG94_03340 [mcp], AXG94_03805 [mcp], AXG94_04315 [mcp], AXG94_04765 [mcp], AXG94_04785 [mcp], AXG94_06450 [mcp], AXG94_07390 [mcp], AXG94_08660 [mcp], AXG94_09290 [mcp], AXG94_10345 [mcp], AXG94_10635 [mcp], AXG94_10690 [mcp], AXG94_11000 [mcp], AXG94_14345 [mcp], AXG94_15295 [mcp], AXG94_16215 [mcp], AXG94_16760 [mcp], AXG94_17030 [mcp], AXG94_17130 [mcp], AXG94_17135 [mcp], AXG94_17540 [mcp], AXG94_17555 [mcp], AXG94_18790 [mcp], AXG94_19510 [mcp], AXG94_22680 [mcp], AXG94_25905 [mcp], AXG94_26590 [mcp]) + AXG94_04790 [cheW]/AXG94_23495 [cheW]/AXG94_23500 [cheW] -> AXG94_04770 [cheY]/AXG94_23460 [cheY]; AXG94_02920 [cheB]/AXG94_04805 [cheB]/AXG94_23475 [cheB]; AXG94_08355 [cheV]/AXG94_20130 [cheV]/AXG94_24245 [cheV] (phosphorylation)
AXG94_02920 [cheB]/AXG94_04805 [cheB]/AXG94_23475 [cheB] -| AXG94_24640 [aer] group (demethylation)
AXG94_02925 [cheR]/AXG94_04795 [cheR]/AXG94_08350 [cheR] -> AXG94_24640 [aer] group (methylation)
AXG94_20960 [wspB] -> AXG94_20980 [wspF] (phosphorylation)
AXG94_23335 [flrA] => AXG94_23340 [flrB]
AXG94_23340 [flrB] -> AXG94_23345 [flrC] (phosphorylation)
AXG94_19800 [rpoN] => AXG94_23340 [flrB]
AXG94_24120 [sagS] -> AXG94_23390 [hptB] (phosphorylation)
AXG94_08365 [flgM] -| fliA

Genes
narZ (AXG94_03385): nitrate reductase [K00370; EC 1.7.5.1, 1.7.99.-]
narH (AXG94_03380): nitrate reductase [K00371; EC 1.7.5.1, 1.7.99.-]
AXG94_03370: nitrate reductase [K00374; EC 1.7.5.1, 1.7.99.-]
AXG94_24630: cytochrome C oxidase Cbb3 [K00404; EC 7.1.1.9]
AXG94_24595: cytochrome C oxidase Cbb3 [K00406]
AXG94_24615: cytochrome C oxidase Cbb3 [K00406]
AXG94_10230: cytochrome B [K00412]
AXG94_02925: chemotaxis protein CheR [K00575; EC 2.1.1.80]
AXG94_04795: SAM-dependent methyltransferase [K00575; EC 2.1.1.80]
AXG94_08350: chemotaxis protein [K00575; EC 2.1.1.80]
AXG94_01755: acetyl-CoA acetyltransferase [K00626; EC 2.3.1.9]
AXG94_06915: acetyl-CoA acetyltransferase [K00626; EC 2.3.1.9]
AXG94_18490: acetyl-CoA acetyltransferase [K00626; EC 2.3.1.9]
AXG94_25560: acetyl-CoA acetyltransferase [K00626; EC 2.3.1.9]
glnD (AXG94_21170): [protein-PII] uridylyltransferase [K00990; EC 2.7.7.59]
AXG94_17605: phosphodiesterase [K01113; EC 3.1.3.1]
AXG94_25620: glutaminase A [K01425; EC 3.5.1.2]
ampC (AXG94_25510): beta-lactamase class C [K01467; EC 3.5.2.6]
AXG94_08385: glutamate--ammonia ligase [K01915; EC 6.3.1.2]
AXG94_13865: glutamine synthetase [K01915; EC 6.3.1.2]
AXG94_13870: gamma-glutamylputrescine synthetase [K01915; EC 6.3.1.2]
glnA (AXG94_16985): glutamine synthetase [K01915; EC 6.3.1.2]
AXG94_22715: glutamine synthetase [K01915; EC 6.3.1.2]
AXG94_25325: glutamine synthetase [K01915; EC 6.3.1.2]
AXG94_06010: polysaccharide biosynthesis protein [K01991]
AXG94_01305: phosphate ABC transporter substrate-binding protein [K02040]
AXG94_05925: hypothetical protein [K02040]
AXG94_14915: phosphate-binding protein [K02040]
AXG94_15805: cytochrome B [K02259; EC 1.17.99.9]
AXG94_07325: Flp pilus assembly protein CpaB [K02279]
AXG94_07275: secretin [K02280]
AXG94_07305: hypothetical protein [K02282]
AXG94_07300: pilus assembly protein CpaF [K02283; EC 7.4.2.8]
AXG94_08365: flagellar biosynthesis anti-sigma factor FlgM [K02398]
fliA (AXG94_23455): flagellar biosynthesis sigma factor [K02405]
AXG94_23310: flagellin [K02406]
AXG94_17870: flagellar motor stator protein MotA [K02556]
motC (AXG94_23480): flagellar motor protein [K02556]
AXG94_10945: fimbrial protein [K02650]
AXG94_07340: pilus assembly protein PilA [K02651]
AXG94_07345: pilus assembly protein PilA [K02651]
AXG94_13535: pilus assembly protein PilG [K02657]
AXG94_13530: two-component system response regulator [K02658]
AXG94_13525: chemotaxis protein CheW [K02659]
AXG94_13520: chemotaxis protein [K02660]
AXG94_11050: transcriptional regulator [K02667]
AXG94_11045: PAS domain-containing sensor histidine kinase [K02668; EC 2.7.13.3]
AXG94_19800: RNA polymerase factor sigma-54 [K03092]
AXG94_00730: chemotaxis protein [K03406]
AXG94_01790: chemotaxis protein [K03406]
AXG94_02345: hypothetical protein [K03406]
AXG94_03060: chemotaxis protein [K03406]
AXG94_03235: chemotaxis protein [K03406]
AXG94_03340: chemotaxis protein [K03406]
AXG94_03805: chemotaxis protein [K03406]
AXG94_04315: chemotaxis protein [K03406]
AXG94_04765: chemotaxis protein [K03406]
AXG94_04785: chemotaxis protein [K03406]
AXG94_06450: chemotaxis protein [K03406]
AXG94_07390: chemotaxis protein [K03406]
AXG94_08660: chemotaxis protein [K03406]
AXG94_09290: chemotaxis protein [K03406]
AXG94_10345: chemotaxis protein [K03406]
AXG94_10635: chemotaxis protein [K03406]
AXG94_10690: chemotaxis protein [K03406]
AXG94_11000: chemotaxis protein [K03406]
AXG94_14345: chemotaxis protein [K03406]
AXG94_15295: chemotaxis protein [K03406]
AXG94_16215: chemotaxis protein [K03406]
AXG94_16760: chemotaxis protein [K03406]
AXG94_17030: chemotaxis protein [K03406]
AXG94_17130: chemotaxis protein [K03406]
AXG94_17135: chemotaxis protein [K03406]
AXG94_17540: chemotaxis protein [K03406]
AXG94_17555: chemotaxis protein [K03406]
AXG94_18790: chemotaxis protein [K03406]
AXG94_19510: chemotaxis protein [K03406]
AXG94_22680: chemotaxis protein [K03406]
AXG94_25905: pili assembly chaperone [K03406]
AXG94_26590: chemotaxis protein [K03406]
AXG94_04780: chemotaxis protein CheA [K03407; EC 2.7.13.3]
AXG94_23470: chemotaxis protein CheA [K03407; EC 2.7.13.3]
AXG94_04790: chemotaxis protein CheW [K03408]
AXG94_23495: chemotaxis protein CheW [K03408]
AXG94_23500: chemotaxis protein CheW [K03408]
AXG94_02920: chemotaxis protein CheB [K03412; EC 3.1.1.61, 3.5.1.44]
AXG94_04805: chemotaxis response regulator protein-glutamate methylesterase [K03412; EC 3.1.1.61, 3.5.1.44]
AXG94_23475: chemotaxis response regulator protein-glutamate methylesterase [K03412; EC 3.1.1.61, 3.5.1.44]
AXG94_04770: two-component system response regulator [K03413]
AXG94_23460: histidine kinase [K03413]
AXG94_08355: chemotaxis protein CheW [K03415]
AXG94_20130: chemotaxis protein CheW [K03415]
AXG94_24245: chemotaxis protein CheW [K03415]
AXG94_19030: carbon storage regulator [K03563]
AXG94_24640: chemotaxis protein [K03776]
AXG94_13515: hybrid sensor histidine kinase/response regulator [K06596]
AXG94_13510: chemotaxis protein [K06598]
AXG94_07800: 5-hydroxyisourate hydrolase [K07127; EC 3.5.2.17]
AXG94_24300: histidine kinase [K07645; EC 2.7.13.3]
AXG94_26225: histidine kinase [K07645; EC 2.7.13.3]
AXG94_10090: two-component system response regulator [K07665]
AXG94_24295: two-component system response regulator [K07666]
AXG94_26220: XRE family transcriptional regulator [K07666]
AXG94_23890: two-component system response regulator [K07667]
AXG94_08215: hybrid sensor histidine kinase/response regulator [K07678; EC 2.7.13.3]
glnG (AXG94_16960): two-component system, NtrC family, nitrogen regulation response regulator GlnG [K07712]
AXG94_00885: multidrug transporter [K07788]
AXG94_00890: acriflavine resistance protein B [K07789]
AXG94_15250: Tat pathway signal protein [K07793]
AXG94_22550: tripartite tricarboxylate transporter TctA [K07793]
AXG94_15255: hypothetical protein [K07794]
AXG94_22555: hypothetical protein [K07794]
AXG94_15260: protein TctC [K07795]
AXG94_22560: tricarboxylic transporter [K07795]
AXG94_00880: efflux transporter periplasmic adaptor subunit [K07799]
AXG94_01720: UDP-4-amino-4-deoxy-L-arabinose-oxoglutarate aminotransferase [K07806; EC 2.6.1.87]
AXG94_08970: ABC transporter [K10001]
AXG94_08980: amino acid ABC transporter permease [K10002]
AXG94_08975: amino acid ABC transporter permease [K10003]
AXG94_08985: amino acid ABC transporter ATP-binding protein [K10004; EC 7.4.2.1]
AXG94_12590: cyclic AMP receptor protein [K10914]
AXG94_16200: Crp/Fnr family transcriptional regulator [K10914]
AXG94_22775: cyclic nucleotide-binding protein [K10914]
AXG94_23335: AAA family ATPase [K10941]
AXG94_23340: PAS domain-containing sensor histidine kinase [K10942; EC 2.7.13.3]
AXG94_23345: Fis family transcriptional regulator [K10943]
AXG94_02080: sodium:dicarboxylate symporter [K11103]
AXG94_02705: C4-dicarboxylate transporter [K11103]
AXG94_08280: C4-dicarboxylate transporter [K11103]
AXG94_11245: C4-dicarboxylate ABC transporter [K11103]
AXG94_00695: ABC transporter substrate-binding protein [K11688]
AXG94_04460: C4-dicarboxylate ABC transporter [K11688]
AXG94_20265: C4-dicarboxylate ABC transporter [K11688]
AXG94_20290: C4-dicarboxylate ABC transporter [K11688]
AXG94_00685: C4-dicarboxylate ABC transporter permease [K11689]
AXG94_04465: C4-dicarboxylate ABC transporter [K11689]
AXG94_20285: C4-dicarboxylate ABC transporter [K11689]
AXG94_00690: L-dehydroascorbate transporter large permease subunit [K11690, K21393]
AXG94_04470: hypothetical protein [K11690]
AXG94_20280: C4-dicarboxylate ABC transporter permease [K11690]
AXG94_02855: channel protein TolC [K12340]
AXG94_17760: channel protein TolC [K12340]
AXG94_20965: chemotaxis protein CheR [K13486]
AXG94_20960: chemotaxis protein CheW [K13488]
AXG94_20980: chemotaxis response regulator protein-glutamate methylesterase [K13491; EC 3.1.1.61]
AXG94_02255: hypothetical protein [K18093; EC 3.4.21.-]
AXG94_09230: porin [K18093; EC 3.4.21.-]
AXG94_24120: hybrid sensor histidine kinase/response regulator [K20973; EC 2.7.13.3]
AXG94_23390: histidine kinase [K20976]
AXG94_00720: carbon starvation protein A [K23676]
AXG94_11270: carbon starvation protein A [K23676]
